# Cell cycle > interphase > DNA replication > elongation > DNA-tracking platform > PCNA sliding clamp loader complex > RFC4 component

Organism: Cyanidioschyzon merolae
Source: MapMan bin assignment (Mercator4 X4, Ensembl Plants 39)

Genes assigned to this bin (1):
- CYME_CML307C (replication factor C subunit 4)

Identifier: 13.2.2.3.4.2.4
Parent bin: Cell cycle > interphase > DNA replication > elongation > DNA-tracking platform > PCNA sliding clamp loader complex
